L-lysine degradation via saccharopine pathway in Pukyongia salina

Class: Amino-acid degradation. Proteins placed by automatic annotation (unreviewed entries).

Sub-pathway: glutaryl-CoA from L-lysine
Step 6 of 6: dihydrolipoyllysine-residue succinyltransferase (EC 2.3.1.61). Genes: C5O00_03895 (A0A2S0HUP0)
  N(6)-[(R)-dihydrolipoyl]-L-lysyl-[protein] + succinyl-CoA = N(6)-[(R)-S(8)-succinyldihydrolipoyl]-L-lysyl-[protein] + CoA [RHEA:15213]
